A KEGG organism pathway
Organism: Paenibacillus larvae (Prokaryotes > Bacteria > Bacilli > Paenibacillus)
The steps and any description are KEGG's general ones. This genome's genes are matched to them by orthology.

[Reactions]
* Anthraniloyl-CoA => 2-Methylquinolin-4-ol. Anthraniloyl-CoA + 2 Malonyl-CoA <=> 2-Methylquinolin-4-ol + 3 CO2 + 3 CoA (R12049, EC 2.3.1.-). Catalysed by acyl carrier protein: ERIC2_c09180, acpP (ERIC2_c22050).
* Phosphoenolpyruvate <=> 3-Phosphonopyruvate (R00661, EC 5.4.2.9). Catalysed by phosphoenolpyruvate phosphomutase: bcpB (ERIC2_c18340), pphA (ERIC2_c19750).
* O-Phospho-L-serine => N-[(2S)-2-Amino-2-carboxyethyl]-L-glutamate. O-Phospho-L-serine + L-Glutamate <=> N-[(2S)-2-Amino-2-carboxyethyl]-L-glutamate + Orthophosphate (R11705, EC 2.5.1.140). Catalysed by N-(2-amino-2-carboxyethyl)-L-glutamate synthase: sbnA (ERIC2_c18210).

[Other genes on the map]
* ERIC2_c18150: phosphopantetheine-binding protein

The pathway described above: Biosynthesis of various antibiotics - Paenibacillus larvae
KEGG pathway plv00998
Class: Metabolism > Biosynthesis of other secondary metabolites
